Organism: Legionella drozanskii LLAP-1. Proteins placed by automatic annotation (unreviewed entries).

Sub-pathway: 5-phospho-alpha-D-ribose 1-diphosphate from D-ribose 5-phosphate (route I)
Step 1 of 1: ribose-phosphate diphosphokinase (EC 2.7.6.1). Genes: prs (Ldro_1529, A0A0W0SX40)
  D-ribose 5-phosphate + ATP = 5-phospho-alpha-D-ribose 1-diphosphate + AMP + H(+) [RHEA:15609]

Not placed at a step:
Member: phosphopentomutase (EC 5.4.2.7). Genes: deoB (Ldro_0828, A0A0W0SY08)
  2-deoxy-alpha-D-ribose 1-phosphate = 2-deoxy-D-ribose 5-phosphate [RHEA:27658]
  alpha-D-ribose 1-phosphate = D-ribose 5-phosphate [RHEA:18793]

Pathway: 5-phospho-alpha-D-ribose 1-diphosphate biosynthesis (metabolic intermediate biosynthesis) in Legionella drozanskii LLAP-1.
